Fatty acid biosynthesis in Plasmodium knowlesi (strain H)
Subsystem of Path2Models BMID000000140464, a genome-scale metabolic model of Plasmodium knowlesi (strain H). It holds 44 reactions and 13 genes.
The model assigns no subsystems; reactions are grouped by the KEGG pathway of their KEGG reaction, so a group may be only a fragment of its pathway. Arrows are two-way because the pipeline did not curate directions.

- H(+) + NADH(2-) + (2E)-Octadecenoyl-[acp] ⇌ Octadecanoyl-[acyl-carrier protein] + NAD(+) in the intracellular. R07765 (EC 1.3.1.93), encoded by PKNH_1134900 or PKNH_0934100. KEGG R07765.
- Oleoyl-[acyl-carrier protein] + 2 H2O + an oxidized electron acceptor ⇌ Octadecanoyl-[acyl-carrier protein] + AH2 + dioxygen in the intracellular. Acyl-[acyl-carrier-protein],hydrogen-donor:oxygen oxidoreductase (EC 1.14.19.2), encoded by PKNH_1022400. KEGG R03370.
- H(+) + NADH(2-) + trans-Hexadec-2-enoyl-[acp] ⇌ NAD(+) + palmitoyl-[acyl-carrier protein] in the intracellular. Hexadecanoyl-[acyl-carrier protein]:malonyl-CoA C-acyltransferase(decarboxylating, oxoacyl- and enoyl-reducing) (EC 1.3.1.9, 2.3.1.86), encoded by PKNH_1134900. KEGG R04969.
- CO(2) + 3-Oxostearoyl-[acp] + holo-[acyl-carrier protein] ⇌ carboxyacetyl-[acyl-carrier protein] + palmitoyl-[acyl-carrier protein] in the intracellular. R07762 (EC 2.3.1.179, 2.3.1.199, 2.3.1.41), encoded by PKNH_1123500. KEGG R07762.
- H(+) + trans-Hexadec-2-enoyl-[acp] + NADPH ⇌ NADP(+) + palmitoyl-[acyl-carrier protein] in the intracellular. Hexadecanoyl-[acyl-carrier protein:malonyl-CoA C-acyltransferase(decarboxylating, oxoacyl- and enoyl-reducing and thioester-hydrolysing) (EC 1.3.1.10, 2.3.1.85), encoded by PKNH_1134900. KEGG R04970.
- H(+) + 3-Oxostearoyl-[acp] + NADPH ⇌ 3-Hydroxyoctadecanoyl-[acp] + NADP(+) in the intracellular. R07763 (EC 1.1.1.100), encoded by PKNH_0720900. KEGG R07763.
- H2O + (2E)-Octadecenoyl-[acp] ⇌ 3-Hydroxyoctadecanoyl-[acp] in the intracellular. R07764 (EC 4.2.1.134), encoded by PKNH_1205800 or PKNH_1268900. KEGG R07764.
- H(+) + 3-oxopalmitoyl-[acyl-carrier protein] + NADPH ⇌ (3R)-3-Hydroxypalmitoyl-[acyl-carrier protein] + NADP(+) in the intracellular. (3R)-3-Hydroxypalmitoyl-[acyl-carrier-protein]:NADP+ oxidoreductase (EC 1.1.1.100, 2.3.1.85, 2.3.1.86), encoded by PKNH_0720900. KEGG R04543.
- H2O + trans-Hexadec-2-enoyl-[acp] ⇌ (3R)-3-Hydroxypalmitoyl-[acyl-carrier protein] in the intracellular. (3R)-3-Hydroxypalmitoyl-[acyl-carrier-protein] hydro-lyase (EC 2.3.1.85, 2.3.1.86, 4.2.1.59, 4.2.1.61), encoded by PKNH_1205800. KEGG R04544.
- H(+) + 3-Oxotetradecanoyl-[acp] + NADPH ⇌ (3R)-3-Hydroxytetradecanoyl-[acyl-carrier protein] + NADP(+) in the intracellular. (3R)-3-Hydroxytetradecanoyl-[acyl-carrier-protein]:NADP+ oxidoreductase (EC 1.1.1.100, 2.3.1.85, 2.3.1.86), encoded by PKNH_0720900. KEGG R04566.
- H2O + trans-Tetradec-2-enoyl-[acp] ⇌ (3R)-3-Hydroxytetradecanoyl-[acyl-carrier protein] in the intracellular. (3R)-3-Hydroxypalmitoyl-[acyl-carrier-protein] hydro-lyase (EC 2.3.1.85, 2.3.1.86, 4.2.1.59, 4.2.1.61), encoded by PKNH_1205800. KEGG R04568.
- H(+) + 3-Oxododecanoyl-[acp] + NADPH ⇌ (R)-3-Hydroxydodecanoyl-[acp] + NADP(+) in the intracellular. (3R)-3-Hydroxydodecanoyl-[acyl-carrier-protein]:NADP+ oxidoreductase (EC 1.1.1.100, 2.3.1.85, 2.3.1.86), encoded by PKNH_0720900. KEGG R04964.
- H2O + trans-Dodec-2-enoyl-[acp] ⇌ (R)-3-Hydroxydodecanoyl-[acp] in the intracellular. (3R)-3-Hydroxybutanoyl-[acyl-carrier-protein] hydro-lyase (EC 2.3.1.85, 2.3.1.86, 4.2.1.58, 4.2.1.59, 4.2.1.60, 4.2.1.61), encoded by PKNH_1205800. KEGG R04965.
- H(+) + 3-Oxodecanoyl-[acp] + NADPH ⇌ (3R)-3-Hydroxydecanoyl-[acyl-carrier protein] + NADP(+) in the intracellular. (3R)-3-Hydroxydecanoyl-[acyl-carrier-protein]:NADP+ oxidoreductase (EC 1.1.1.100, 2.3.1.85, 2.3.1.86), encoded by PKNH_0720900. KEGG R04534.
- H2O + trans-Dec-2-enoyl-[acp] ⇌ (3R)-3-Hydroxydecanoyl-[acyl-carrier protein] in the intracellular. (3R)-3-Hydroxybutanoyl-[acyl-carrier-protein] hydro-lyase (EC 2.3.1.85, 2.3.1.86, 4.2.1.58, 4.2.1.59, 4.2.1.60, 4.2.1.61), encoded by PKNH_1205800. KEGG R04535.
- H(+) + 3-Oxooctanoyl-[acp] + NADPH ⇌ (3R)-3-Hydroxyoctanoyl-[acyl-carrier protein] + NADP(+) in the intracellular. (3R)-3-Hydroxyoctanoyl-[acyl-carrier-protein]:NADP+ oxidoreductase (EC 1.1.1.100, 2.3.1.85, 2.3.1.86), encoded by PKNH_0720900. KEGG R04536.
- H2O + trans-Oct-2-enoyl-[acp] ⇌ (3R)-3-Hydroxyoctanoyl-[acyl-carrier protein] in the intracellular. (3R)-3-Hydroxybutanoyl-[acyl-carrier-protein] hydro-lyase (EC 2.3.1.85, 2.3.1.86, 4.2.1.58, 4.2.1.59, 4.2.1.61), encoded by PKNH_1205800. KEGG R04537.
- H(+) + 3-Oxohexanoyl-[acp] + NADPH ⇌ (R)-3-Hydroxyhexanoyl-[acp] + NADP(+) in the intracellular. (3R)-3-Hydroxyhexanoyl-[acyl-carrier-protein]:NADP+ oxidoreductase (EC 1.1.1.100, 2.3.1.85, 2.3.1.86), encoded by PKNH_0720900. KEGG R04953.
- H2O + trans-Hex-2-enoyl-[acp] ⇌ (R)-3-Hydroxyhexanoyl-[acp] in the intracellular. (3R)-3-Hydroxybutanoyl-[acyl-carrier-protein] hydro-lyase (EC 2.3.1.85, 2.3.1.86, 4.2.1.58, 4.2.1.59), encoded by PKNH_1205800. KEGG R04954.
- H(+) + acetoacetyl-[acyl-carrier protein] + NADPH ⇌ NADP(+) + (3R)-3-Hydroxybutanoyl-[acyl-carrier protein] in the intracellular. (3R)-3-Hydroxybutanoyl-[acyl-carrier protein]:NADP+ oxidoreductase (EC 1.1.1.100, 2.3.1.85, 2.3.1.86), encoded by PKNH_0720900. KEGG R04533.
- H2O + But-2-enoyl-[acyl-carrier protein] ⇌ (3R)-3-Hydroxybutanoyl-[acyl-carrier protein] in the intracellular. (3R)-3-Hydroxybutanoyl-[acyl-carrier-protein] hydro-lyase (EC 4.2.1.58, 4.2.1.59), encoded by PKNH_1205800. KEGG R04428.
- H(+) + trans-Tetradec-2-enoyl-[acp] + NADPH ⇌ NADP(+) + myristoyl-[acyl-carrier protein] in the intracellular. Tetradecanoyl-[acyl-carrier protein]:malonyl-CoA C-acyltransferase(decarboxylating, oxoacyl- and enoyl-reducing and thioester-hydrolysing) (EC 1.3.1.10, 2.3.1.85), encoded by PKNH_1134900. KEGG R04967.
- CO(2) + 3-oxopalmitoyl-[acyl-carrier protein] + holo-[acyl-carrier protein] ⇌ carboxyacetyl-[acyl-carrier protein] + myristoyl-[acyl-carrier protein] in the intracellular. Tetradecanoyl-[acyl-carrier protein]:malonyl-[acyl-carrier-protein] C-acyltransferase (decarboxylating) (EC 2.3.1.179, 2.3.1.180, 2.3.1.41, 2.3.1.85, 2.3.1.86), encoded by PKNH_1123500. KEGG R04968.
- acetyl-[acyl-carrier protein] + carboxyacetyl-[acyl-carrier protein] ⇌ acetoacetyl-[acyl-carrier protein] + CO(2) + holo-[acyl-carrier protein] in the intracellular. Acyl-[acyl-carrier-protein]:malonyl-[acyl-carrier-protein] C-acyltransferase (decarboxylating) (EC 2.3.1.179, 2.3.1.180, 2.3.1.41, 2.3.1.85, 2.3.1.86), encoded by PKNH_0409900 or PKNH_1123500. KEGG R04355.
- CoA + acetyl-[acyl-carrier protein] ⇌ acetyl-CoA(4-) + holo-[acyl-carrier protein] in the intracellular. acetyl-CoA:[acyl-carrier-protein] S-acetyltransferase (EC 2.3.1.179, 2.3.1.180, 2.3.1.38, 2.3.1.41, 2.3.1.85, 2.3.1.86), encoded by PKNH_0409900. KEGG R01624.
- CO(2) + 3-Oxotetradecanoyl-[acp] + holo-[acyl-carrier protein] ⇌ carboxyacetyl-[acyl-carrier protein] + a dodecanoyl-[acp] in the intracellular. dodecanoyl-[acyl-carrier-protein]:malonyl-[acyl-carrier-protein] C-acyltransferase (decarboxylating) (EC 2.3.1.179, 2.3.1.180, 2.3.1.41, 2.3.1.85, 2.3.1.86), encoded by PKNH_1123500. KEGG R04726.
- H(+) + NADH(2-) + trans-Dodec-2-enoyl-[acp] ⇌ a dodecanoyl-[acp] + NAD(+) in the intracellular. Dodecanoyl-[acyl-carrier protein]:malonyl-CoA C-acyltransferase(decarboxylating, oxoacyl- and enoyl-reducing) (EC 1.3.1.9, 2.3.1.86), encoded by PKNH_1134900. KEGG R04724.
- H(+) + trans-Dodec-2-enoyl-[acp] + NADPH ⇌ NADP(+) + a dodecanoyl-[acp] in the intracellular. Dodecanoyl-[acyl-carrier protein]: malonyl-CoA C-acyltransferase(decarboxylating, oxoacyl- and enoyl-reducing and thioester-hydrolysing) (EC 1.3.1.10, 2.3.1.85), encoded by PKNH_1134900. KEGG R04725.
- H(+) + trans-Dec-2-enoyl-[acp] + NADPH ⇌ decanoyl-[acyl-carrier protein] + NADP(+) in the intracellular. Decanoyl-[acyl-carrier protein]:malonyl-CoA C-acyltransferase(decarboxylating, oxoacyl- and enoyl-reducing and thioester-hydrolysing) (EC 1.3.1.10, 2.3.1.85), encoded by PKNH_1134900. KEGG R04962.
- CO(2) + 3-Oxododecanoyl-[acp] + holo-[acyl-carrier protein] ⇌ decanoyl-[acyl-carrier protein] + carboxyacetyl-[acyl-carrier protein] in the intracellular. Decanoyl-[acyl-carrier protein]:malonyl-[acyl-carrier-protein] C-acyltransferase (decarboxylating) (EC 2.3.1.179, 2.3.1.180, 2.3.1.41, 2.3.1.85, 2.3.1.86), encoded by PKNH_1123500. KEGG R04963.
- H(+) + NADH(2-) + trans-Dec-2-enoyl-[acp] ⇌ decanoyl-[acyl-carrier protein] + NAD(+) in the intracellular. Decanoyl-[acyl-carrier protein]:malonyl-CoA C-acyltransferase(decarboxylating, oxoacyl- and enoyl-reducing) (EC 1.3.1.9, 2.3.1.86), encoded by PKNH_1134900. KEGG R04961.
- H(+) + NADH(2-) + trans-Tetradec-2-enoyl-[acp] ⇌ myristoyl-[acyl-carrier protein] + NAD(+) in the intracellular. Tetradecanoyl-[acyl-carrier protein]:malonyl-CoA C-acyltransferase(decarboxylating, oxoacyl- and enoyl-reducing) (EC 1.3.1.9, 2.3.1.86), encoded by PKNH_1134900. KEGG R04966.
- H(+) + NADH(2-) + trans-Oct-2-enoyl-[acp] ⇌ NAD(+) + octanoyl-[acyl-carrier protein] in the intracellular. Octanoyl-[acyl-carrier protein]:malonyl-CoA C-acyltransferase(decarboxylating, oxoacyl- and enoyl-reducing) (EC 1.3.1.9, 2.3.1.86), encoded by PKNH_1134900. KEGG R04958.
- H(+) + NADH(2-) + trans-Hex-2-enoyl-[acp] ⇌ Hexanoyl-[acp] + NAD(+) in the intracellular. Hexanoyl-[acyl-carrier protein]:malonyl-CoA C-acyltransferase(decarboxylating, oxoacyl- and enoyl-reducing) (EC 1.3.1.9, 2.3.1.86), encoded by PKNH_1134900. KEGG R04955.
- CO(2) + 3-Oxooctanoyl-[acp] + holo-[acyl-carrier protein] ⇌ carboxyacetyl-[acyl-carrier protein] + Hexanoyl-[acp] in the intracellular. hexanoyl-[acyl-carrier protein]:malonyl-[acyl-carrier-protein] C-acyltransferase (decarboxylating) (EC 2.3.1.179, 2.3.1.180, 2.3.1.41, 2.3.1.85, 2.3.1.86), encoded by PKNH_1123500. KEGG R04957.
- H(+) + trans-Hex-2-enoyl-[acp] + NADPH ⇌ Hexanoyl-[acp] + NADP(+) in the intracellular. Hexanoyl-[acyl-carrier protein]:oxoacyl- and enoyl-reducing and thioester-hydrolysing) (EC 1.3.1.10, 2.3.1.85), encoded by PKNH_1134900. KEGG R04956.
- H(+) + trans-Oct-2-enoyl-[acp] + NADPH ⇌ NADP(+) + octanoyl-[acyl-carrier protein] in the intracellular. Octanoyl-[acyl-carrier protein]:malonyl-CoA C-acyltransferase(decarboxylating, oxoacyl- and enoyl-reducing and thioester-hydrolysing) (EC 1.3.1.10, 2.3.1.85), encoded by PKNH_1134900. KEGG R04959.
- H(+) + But-2-enoyl-[acyl-carrier protein] + NADPH ⇌ Butyryl-[acp] + NADP(+) in the intracellular. Butyryl-[acyl-carrier protein]:malonyl-CoA C-acyltransferase(decarboxylating, oxoacyl- and enoyl-reducing and thioester-hydrolysing) (EC 1.3.1.10), encoded by PKNH_1134900. KEGG R04430.
- CO(2) + 3-Oxohexanoyl-[acp] + holo-[acyl-carrier protein] ⇌ carboxyacetyl-[acyl-carrier protein] + Butyryl-[acp] in the intracellular. butyryl-[acyl-carrier protein]:malonyl-[acyl-carrier-protein] C-acyltransferase (decarboxylating) (EC 2.3.1.179, 2.3.1.180, 2.3.1.41, 2.3.1.85, 2.3.1.86), encoded by PKNH_1123500. KEGG R04952.
- H(+) + NADH(2-) + But-2-enoyl-[acyl-carrier protein] ⇌ Butyryl-[acp] + NAD(+) in the intracellular. Butyryl-[acyl-carrier protein]:malonyl-CoA C-acyltransferase(decarboxylating, oxoacyl- and enoyl-reducing) (EC 1.3.1.9, 2.3.1.86), encoded by PKNH_1134900. KEGG R04429.
- CO(2) + 3-Oxodecanoyl-[acp] + holo-[acyl-carrier protein] ⇌ carboxyacetyl-[acyl-carrier protein] + octanoyl-[acyl-carrier protein] in the intracellular. Octanoyl-[acyl-carrier protein]:malonyl-[acyl-carrier-protein] C-acyltransferase (decarboxylating) (EC 2.3.1.179, 2.3.1.180, 2.3.1.41, 2.3.1.85, 2.3.1.86), encoded by PKNH_1123500. KEGG R04960.
- CoA + carboxyacetyl-[acyl-carrier protein] ⇌ malonyl-CoA(5-) + holo-[acyl-carrier protein] in the intracellular. Malonyl-CoA:[acyl-carrier-protein] S-malonyltransferase (EC 2.3.1.0, 2.3.1.39, 2.3.1.85, 2.3.1.86), encoded by PKNH_1412700. KEGG R01626.
- H(+) + malonyl-CoA(5-) + ADP + phosphate ⇌ acetyl-CoA(4-) + ATP + bicarbonate in the intracellular. Acetyl-CoA:carbon-dioxide ligase (ADP-forming) (EC 6.4.1.2), encoded by PKNH_1211400. KEGG R00742.
- diphosphate(3-) + AMP + palmitoyl-CoA ⇌ palmitate + CoA + ATP in the intracellular. Palmitate:CoA ligase (AMP-forming) (EC 6.2.1.12, 6.2.1.3), encoded by PKNH_0405800 or PKNH_1007700 or PKNH_1458600. KEGG R01280.

Genes: PKNH_1134900, PKNH_0934100, PKNH_1205800, PKNH_1268900, PKNH_1123500, PKNH_0720900, PKNH_0409900, PKNH_1412700, PKNH_0405800, PKNH_1007700, PKNH_1458600, PKNH_1211400, PKNH_1022400